Riboflavin biosynthesis in Mycobacterium adipatum

Class: Cofactor biosynthesis. Proteins placed by automatic annotation (unreviewed entries).

Sub-pathway: 2-hydroxy-3-oxobutyl phosphate from D-ribulose 5-phosphate
Step 1 of 1: 3,4-dihydroxy-2-butanone-4-phosphate synthase (EC 4.1.99.12); GTP cyclohydrolase II (EC 3.5.4.25). Genes: ribBA (A7U43_17655, A0A172UNP3)
  D-ribulose 5-phosphate = (2S)-2-hydroxy-3-oxobutyl phosphate + formate + H(+) [RHEA:18457]
  GTP + 4 H2O = 2,5-diamino-6-hydroxy-4-(5-phosphoribosylamino)-pyrimidine + formate + 2 phosphate + 3 H(+) [RHEA:23704]

Sub-pathway: 5-amino-6-(D-ribitylamino)uracil from GTP
Step 2 of 4: diaminohydroxyphosphoribosylaminopyrimidine deaminase (EC 3.5.4.26); 5-amino-6-(5-phosphoribosylamino)uracil reductase (EC 1.1.1.193). Genes: A7U43_17695 (A0A172UP73)
  2,5-diamino-6-hydroxy-4-(5-phosphoribosylamino)-pyrimidine + H2O + H(+) = 5-amino-6-(5-phospho-D-ribosylamino)uracil + NH4(+) [RHEA:21868]
  5-amino-6-(5-phospho-D-ribitylamino)uracil + NADP(+) = 5-amino-6-(5-phospho-D-ribosylamino)uracil + NADPH + H(+) [RHEA:17845]

Sub-pathway: riboflavin from 2-hydroxy-3-oxobutyl phosphate and 5-amino-6-(D-ribitylamino)uracil
Step 1 of 2: 6,7-dimethyl-8-ribityllumazine synthase (EC 2.5.1.78). Genes: ribH (A7U43_17650, A0A172UPI6)
  (2S)-2-hydroxy-3-oxobutyl phosphate + 5-amino-6-(D-ribitylamino)uracil = 6,7-dimethyl-8-(1-D-ribityl)lumazine + phosphate + 2 H2O + H(+) [RHEA:26152]

Not placed at a step:
Other members. Genes: A7U43_08795 (A0A172UKJ5)
